Organism: Candidatus Nitrosocaldus islandicus, genome GCF_002906215.1 (Nitrososphaerota); 3 of 4 orthologous groups of one pathway present.

- SerA, Phosphoglycerate dehydrogenase (COG0111; EC 1.1.1.95): CRG89_RS03630 (WP_103286986.1, 312 aa)
- SerB, Phosphoserine phosphatase (COG0560; EC 3.1.3.3): CRG89_RS04820 (WP_103287188.1, 237 aa), CRG89_RS05345 (WP_197706721.1, 218 aa)
- GlyA, Glycine/serine hydroxymethyltransferase (COG0112; EC 2.1.2.1): CRG89_RS00780 (WP_103286497.1, 452 aa), CRG89_RS05095 (WP_158648733.1, 432 aa)
Not found in this genome: SerC (COG1932)

Pathway or system: Serine biosynthesis.
